A KEGG organism pathway
Organism: Macaca mulatta (rhesus monkey) (Eukaryotes > Animals > Mammals > Primates)
Derived from the reference map by orthology, which does not show that the pathway is active here.

Interactions and regulation (reference wiring, genes placed by orthology):
- MAMU-DRA group (MAMU-DRA, MAMU-DRB5, 100428435 [MHC2], MAMU-DMB, 106997902 [MHC2], 114669810 [MHC2], 114675357 [MHC2], MAMU-DRB1, MAMU-DQB1, MAMU-DOB, MAMU-DMA, MAMU-DOA, MAMU-DPB, MAMU-DPA, MAMU-DQA1) activates 710149 [TRAV] group (710149 [TRAV], 696306 [TRBV], 697904 [TRBV], 698785 [TRBV], 703029 [TRBV]).
- CD40LG activates CD40.
- 106996003 [IGH] group (106996003 [IGH], 106999628 [IGH], 114675805 [IGH], 114679736 [IGH], 714419 [IGH], 720452 [IGH], 720904 [IGH], 720935 [IGH], 720985 [IGH], 721002 [IGH], 721083 [IGH], 722278 [IGH]) binds FCER1A/MS4A2/FCER1G.

Genes:
- TNF (715467): tumor necrosis factor [K03156]
- CD40 (707749): tumor necrosis factor receptor superfamily member 5 precursor [K03160]
- CD40LG (574160): CD40 ligand [K03161]
- IL3 (706946): interleukin-3 precursor [K04736]
- IL5 (710622): interleukin-5 precursor [K05428]
- IL4 (574281): interleukin-4 precursor [K05430]
- IL9 (712292): interleukin-9 [K05432]
- IL13 (574325): interleukin-13 precursor [K05435]
- IL10 (694931): interleukin-10 precursor [K05443]
- MAMU-DRA (100187587): mamu class II histocompatibility antigen, DR alpha chain precursor [K06752]
- MAMU-DRB5 (100428228): LOW QUALITY PROTEIN: MHC class II antigen, Mamu-DRB5 [K06752]
- 100428435: HLA class II histocompatibility antigen, DRB1-3 chain [K06752]
- MAMU-DMB (100429857): major histocompatibility complex, class II, DM beta precursor [K06752]
- 106997902: DLA class II histocompatibility antigen, DR-1 beta chain-like isoform X1 [K06752]
- 114669810: HLA class II histocompatibility antigen, DP alpha 1 chain [K06752]
- 114675357: HLA class II histocompatibility antigen, DP beta 1 chain-like [K06752]
- MAMU-DRB1 (692100): major histocompatibility complex, class II, DR beta 1 precursor [K06752]
- MAMU-DQB1 (716823): major histocompatibility complex, class II, DQ beta 1 precursor [K06752]
- MAMU-DOB (717702): major histocompatibility complex, class II, DO beta precursor [K06752]
- MAMU-DMA (717870): major histocompatibility complex, class II, DM alpha precursor [K06752]
- MAMU-DOA (717947): major histocompatibility complex, class II, DO alpha precursor [K06752]
- MAMU-DPB (717969): major histocompatibility complex, class II, DP beta [K06752]
- MAMU-DPA (717992): major histocompatibility complex, class II, DP alpha [K06752]
- MAMU-DQA1 (720582): major histocompatibility complex, class II, DQ alpha 1 precursor [K06752]
- 106996003: immunoglobulin heavy chain [K06856]
- 106999628: immunoglobulin heavy chain [K06856]
- 114675805: immunoglobulin heavy chain [K06856]
- 114679736: immunoglobulin heavy chain [K06856]
- 714419: immunoglobulin heavy chain [K06856]
- 720452: immunoglobulin heavy chain [K06856]
- 720904: immunoglobulin heavy chain [K06856]
- 720935: immunoglobulin heavy chain [K06856]
- 720985: immunoglobulin heavy chain [K06856]
- 721002: immunoglobulin heavy chain [K06856]
- 721083: immunoglobulin heavy chain [K06856]
- 722278: immunoglobulin heavy chain [K06856]
- FCER1G (720291): high affinity immunoglobulin epsilon receptor subunit gamma precursor [K07983]
- FCER1A (719324): high affinity immunoglobulin epsilon receptor subunit alpha [K08089]
- MS4A2 (697830): high affinity immunoglobulin epsilon receptor subunit beta [K08090]
- 710149: T cell receptor alpha chain V region [K10784]
- 696306: T-cell receptor beta chain V region [K10785]
- 697904: T-cell receptor beta chain V region [K10785]
- 698785: T-cell receptor beta chain V region [K10785]
- 703029: T-cell receptor beta chain V region [K10785]
- PRG2 (100423556): bone marrow proteoglycan isoform X1 [K10786]
- 100425237: eosinophil cationic protein [K10787; EC 3.1.27.-]
- RNASE3 (100425327): eosinophil cationic protein [K10787; EC 3.1.27.-]
- EPX (709655): eosinophil peroxidase [K10788; EC 1.11.1.7]
- CCL11 (574218): eotaxin precursor [K16597]

The pathway described above: Asthma - Macaca mulatta (rhesus monkey)
KEGG pathway mcc05310
Class: Human Diseases > Immune disease

Asthma is a complex syndrome with many clinical phenotypes in both adults and children. Its major characteristics include a variable degree of airflow obstruction, bronchial hyperresponsiveness, and airway inflammation. Inhaled allergens encounter antigen presenting cells (APC) that line the airway. Upon recognition of the antigen and activation by APC, naive T cells differentiate into TH2 cells. Activated TH2 stimulate the formation of IgE by B cells. IgE molecules bind to IgE receptors located on mast cells. The crosslinking of mast-cell-bound IgE by allergens leads to the release of biologically active mediators (histamine, leukotrienes) by means of degranulation and, so, to the immediate symptoms of allergy. Mast cells also release chemotactic factors that contribute to the recruitment of inflammatory cells, particularly eosinophils, whose proliferation and differentiation from bone marrow progenitors is promoted by IL-5. The activation of eosinophils leads to release of toxic granules and oxygen free radicals that lead to tissue damage and promote the development of chronic inflammation.
